L-threonine biosynthesis in Reichenbachiella agariperforans

Class: Amino-acid biosynthesis. Proteins placed by automatic annotation (unreviewed entries).

Sub-pathway: L-threonine from L-aspartate
Step 1 of 5: aspartate kinase (EC 2.7.2.4). Genes: SAMN04488028_10220 (A0A1M6MZ73)
  L-aspartate + ATP = 4-phospho-L-aspartate + ADP [RHEA:23776]
Step 1 of 5: aspartate kinase (EC 2.7.2.4); homoserine dehydrogenase (EC 1.1.1.3). Genes: SAMN04488028_10429 (A0A1M6R3W1)
  L-aspartate + ATP = 4-phospho-L-aspartate + ADP [RHEA:23776]
  L-homoserine + NAD(+) = L-aspartate 4-semialdehyde + NADH + H(+) [RHEA:15757]
  L-homoserine + NADP(+) = L-aspartate 4-semialdehyde + NADPH + H(+) [RHEA:15761]
Step 2 of 5: aspartate-semialdehyde dehydrogenase (EC 1.2.1.11). Genes: asd (SAMN04488028_10666, A0A1M6TJ95)
  L-aspartate 4-semialdehyde + phosphate + NADP(+) = 4-phospho-L-aspartate + NADPH + H(+) [RHEA:24284]
Step 3 of 5: homoserine dehydrogenase (EC 1.1.1.3). Genes: SAMN04488028_103374 (A0A1M6QLM1)
  L-homoserine + NADP(+) = L-aspartate 4-semialdehyde + NADPH + H(+) [RHEA:15761]
Step 4 of 5: homoserine kinase (EC 2.7.1.39). Genes: thrB (SAMN04488028_10428, A0A1M6R3P4)
  L-homoserine + ATP = O-phospho-L-homoserine + ADP + H(+) [RHEA:13985]
Step 5 of 5: threonine synthase (EC 4.2.3.1). Genes: SAMN04488028_10427 (A0A1M6R3C9)
  O-phospho-L-homoserine + H2O = L-threonine + phosphate [RHEA:10840]
